Organism: Mycobacterium ostraviense. Proteins placed by automatic annotation (unreviewed entries).

Sub-pathway: sn-glycerol 3-phosphate from glycerol
Step 1 of 1: glycerol kinase (EC 2.7.1.30). Genes: glpK (A4G28_12150, A0A163YGR5)
  glycerol + ATP = sn-glycerol 3-phosphate + ADP + H(+) [RHEA:21644]

Pathway: glycerol degradation via glycerol kinase pathway (polyol metabolism) in Mycobacterium ostraviense.
